L-threonine biosynthesis in Arminella tubonensis

Class: Amino-acid biosynthesis. Proteins placed by automatic annotation (unreviewed entries).

Sub-pathway: L-threonine from L-aspartate
Step 1 of 5: aspartate kinase (EC 2.7.2.4). Genes: CPY51_24410 (A0A2W4C7G2)
  L-aspartate + ATP = 4-phospho-L-aspartate + ADP [RHEA:23776]
Step 2 of 5: aspartate-semialdehyde dehydrogenase (EC 1.2.1.11). Genes: asd (CPY51_26170, A0A2W4CF24)
  L-aspartate 4-semialdehyde + phosphate + NADP(+) = 4-phospho-L-aspartate + NADPH + H(+) [RHEA:24284]
Step 4 of 5: homoserine kinase (EC 2.7.1.39). Genes: thrB (CPY51_26815, A0A2W4CD12)
  L-homoserine + ATP = O-phospho-L-homoserine + ADP + H(+) [RHEA:13985]

Not placed at a step:
Other members. Genes: CPY51_20720 (A0A2W4CJI0)
